Naphthalene degradation - Xanthomonas prunicola
KEGG pathway xpr00626
Organism: Xanthomonas prunicola (Prokaryotes > Bacteria > other Gammaproteobacteria > Xanthomonas)
The steps and any description are KEGG's general ones. This genome's genes are matched to them by orthology.
Class: Metabolism > Xenobiotics biodegradation and metabolism

Reactions
1-Hydroxymethylnaphthalene => 1-Naphthaldehyde. 1-Hydroxymethylnaphthalene + NAD+ <=> 1-Naphthaldehyde + NADH + H+ (R06917, EC 1.1.1.1). Catalysed by S-(hydroxymethyl)glutathione dehydrogenase / alcohol dehydrogenase: MUG10_14180, MUG10_06910.
(2-Naphthyl)methanol => 2-Naphthaldehyde. (2-Naphthyl)methanol + NAD+ <=> 2-Naphthaldehyde + NADH + H+ (R06927, EC 1.1.1.1). Catalysed by S-(hydroxymethyl)glutathione dehydrogenase / alcohol dehydrogenase: MUG10_14180, MUG10_06910.
